Organism: Herbaspirillum seropedicae SmR1. Proteins placed by automatic annotation (unreviewed entries).

Sub-pathway: heme O from protoheme
Step 1 of 1: heme o synthase (EC 2.5.1.141). Genes: ctaB (Hsero_4152, D8ITJ2)
  heme b + (2E,6E)-farnesyl diphosphate + H2O = Fe(II)-heme o + diphosphate [RHEA:28070]

Pathway: heme O biosynthesis (porphyrin-containing compound metabolism) in Herbaspirillum seropedicae SmR1.
